MapMan bin: Cytoskeleton organisation > microfilament network > actin polymerisation > Arp2/3 actin polymerization initiation complex > component ArpC4
Species: Zea mays
Database: MapMan bin assignment (PLAZA 5.0)
Identifier: 20.2.2.1.6
Parent bin: Cytoskeleton organisation > microfilament network > actin polymerisation > Arp2/3 actin polymerization initiation complex

Genes assigned to this bin (1):
- Zm00001eb210820
